Atrazine degradation in Brucella suis biovar 1 (strain 1330)
Subsystem of Path2Models BMID000000142422, a genome-scale metabolic model of Brucella suis biovar 1 (strain 1330). It holds 1 reaction and 6 genes.
The model assigns no subsystems; reactions are grouped by the KEGG pathway of their KEGG reaction, so a group may be only a fragment of its pathway. Arrows are two-way because the pipeline did not curate directions.

- 2 H(+) + urea + H2O ⇌ CO(2) + 2 NH4(+) in the intracellular. Urea amidohydrolase (EC 3.5.1.5), encoded by BS1330_I0269 or BS1330_I0270 or BS1330_I0271 or BS1330_I1351 or BS1330_I1352 or BS1330_I1353.